EMBL GEMs Edaphobacillus lindanitolerans MNA4: Sulfur metabolism
Organism: Edaphobacillus lindanitolerans MNA4
5 reactions and 1 gene.
The model file names no subsystems; reactions are grouped by the subsystem or pathway that their identifiers have in BiGG, VMH, KEGG or MetaCyc, so a group may be only a fragment of its pathway.

- Reduced FMN + O2 + Taurine => Aminoacetaldehyde + FMN + H+ + H2O + Sulfite in the cytosol. FMNH2 dependent monooxygenase, no gene assigned.
- Aminoacetaldehyde + H2O + NAD+ => Glycine + 2 H+ + NADH in the cytosol. Aminoacetaldehyde oxidation, encoded by WP_076758347.1.
- 5 H+ + 3 NADPH + Sulfite => 3 H2O + Hydrogen sulfide + 3 NADP+ in the cytosol. Sulfite reductase (NADPH2) (EC 1.8.1.2), no gene assigned.
- 2 Reduced glutathione + Thiosulfate <=> Oxidized glutathione + Hydrogen sulfide + Sulfite in the cytosol. Thiosulfate Reductase (EC 2.8.1.3), no gene assigned.
- 3 H2O + 3 NADP+ + Methanethiol <=> 4 H+ + Methanesulfonate + 3 NADPH in the cytosol. Metanesulfonate reductase  NADPH2 (EC 1.8.2.2), no gene assigned.